Organism: Gossypium raimondii

Inferred computationally, by protein orthology, from the curated rice pathway; names of forms and residue numbers follow that pathway's proteins.

Steps, following the curated links (steps without a link are placed after those that make their inputs):

Step 1: 4,4-dimethyl-5alpha-cholesta-8,24-dien-3-beta-ol+NAD(P)H+O2->4alpha-hydroxymethyl-4beta-methyl-5alpha-cholesta-8,24-dien-3beta-ol+NAD(P)++H2O
Reaction: 4,4-dimethyl-5alpha-cholesta-8,24-dien-3-beta-ol + NAD(P)H + O2 => 4alpha-hydroxymethyl-4beta-methyl-5alpha-cholesta-8,24-dien-3beta-ol + NAD(P)+ + H2O
Takes place in: cytosol
Where:
  NAD(P)H = any of NADH, NADPH
  NAD(P)+ = any of NAD+, NADP+
Followed by: step 2

Step 2: 4alpha-hydroxymethyl-4beta-methyl-5alpha-cholesta-8,24-dien-3beta-ol+NAD(P)H+O2->4alpha-formyl-4beta-methyl-5alpha-cholesta-8,24-dien-3beta-ol+NAD(P)++H2O
Reaction: 4alpha-hydroxymethyl-4beta-methyl-5alpha-cholesta-8,24-dien-3beta-ol + O2 + NAD(P)H => 4alpha-formyl-4beta-methyl-5alpha-cholesta-8,24-dien-3beta-ol + NAD(P)+ + 2 H2O
Takes place in: cytosol
Followed by: step 3

Step 3: 4alpha-formyl-4beta-methyl-5alpha-cholesta-8,24-dien-3beta-ol+NAD(P)H+O2->4alpha-carboxy-4beta-methyl-5alpha-cholesta-8,24-dien-3beta-ol+NAD(P)++H2O
Reaction: 4alpha-formyl-4beta-methyl-5alpha-cholesta-8,24-dien-3beta-ol + NAD(P)H + O2 => 4alpha-carboxy-4beta-methyl-5alpha-cholesta-8,24-dien-3beta-ol + NAD(P)+ + H2O
Takes place in: cytosol
Catalysed by: Homologues of fatty acid hydroxylase (LOC_OS11G48020.1), C-4 methylsterol oxidase activity (EC 1.14.18.9)
Where:
  Homologues of fatty acid hydroxylase (LOC_OS11G48020.1) = any of LOC105788785, LOC105782837

Step 4: 4-alpha-methyl zymosterol+NAD(P)H+O2->4alpha-hydroxymethyl-5alpha-cholesta-8,24-dien-3beta-ol+NAD(P)++H2O
Reaction: 4-alpha-methyl zymosterol + NAD(P)H + O2 => 4alpha-hydroxymethyl-5alpha-cholesta-8,24-dien-3beta-ol + NAD(P)+ + H2O
Takes place in: cytosol
Followed by: step 5

Step 5: 4alpha-hydroxymethyl-5alpha-cholesta-8,24-dien-3beta-ol+NAD(P)H+O2->4alpha-formyl-5alpha-cholesta-8,24-dien-3beta-ol+NAD(P)++H2O
Reaction: 4alpha-hydroxymethyl-5alpha-cholesta-8,24-dien-3beta-ol + NAD(P)H + O2 => 4alpha-formyl-5alpha-cholesta-8,24-dien-3beta-ol + NAD(P)+ + 2 H2O
Takes place in: cytosol
Followed by: step 6

Step 6: 4alpha-formyl-5alpha-cholesta-8,24-dien-3beta-ol+NAD(P)H+O2->4alpha-carboxy-5alpha-cholesta-8,24-dien-3beta-ol+NAD(P)++H2O
Reaction: 4alpha-formyl-5alpha-cholesta-8,24-dien-3beta-ol + NAD(P)H + O2 => 4alpha-carboxy-5alpha-cholesta-8,24-dien-3beta-ol + NAD(P)+ + H2O
Takes place in: cytosol

Step 7: Farnesyl-diphosphate farnesyltransferase
Reaction: FAPP => PPi + PSQPP
Takes place in: cytosol
Catalysed by: Homologues of squalene synthetase (LOC_OS07G10130.1), obsolete farnesyl-diphosphate farnesyltransferase activity (EC 2.5.1.21)
Where:
  FAPP = 2-trans,6-trans-farnesyl diphosphate(3-)
  PSQPP = presqualene diphosphate
  Homologues of squalene synthetase (LOC_OS07G10130.1) = any of LOC105772833, LOC105795347
Followed by: step 8

Step 8: presqualene diphosphate+NAD(P)H->squalene+NAD(P)++diphosphate
Reaction: PSQPP + NAD(P)H => SQNE + NAD(P)+ + PPi
Takes place in: cytosol
Catalysed by: Homologues of squalene synthetase (LOC_OS07G10130.1), obsolete farnesyl-diphosphate farnesyltransferase activity (EC 2.5.1.21)
Where:
  SQNE = squalene

Step 9: zymosterol->5alpha-cholesta-7,24-dien-3beta-ol
Reaction: ZSOL => 5alpha-cholesta-7,24-dien-3beta-ol
Takes place in: cytosol
Catalysed by: LOC105798026, cholestenol delta-isomerase activity (EC 5.3.3.5)
Where:
  ZSOL = zymosterol

Members (5): LOC105772833, LOC105782837, LOC105788785, LOC105795347, LOC105798026

Name of the pathway: Cholesterol biosynthesis I
Plant Reactome R-GRA-1119559; GO: obsolete cholesterol biosynthetic process via lathosterol (GO:0033490)

Part of: Fatty acid and lipid metabolism